A KEGG organism pathway
Organism: Campylobacter insulaenigrae (Prokaryotes > Bacteria > Campylobacterota > Campylobacter)
Genes are placed on KEGG's reference pathway by orthology. The organism may not use every step.

[Reactions]
* alpha-Aminopropiononitrile => Alanine. alpha-Aminopropiononitrile + 2 H2O <=> Alanine + Ammonia (R03542, EC 3.5.5.1). Catalysed by nitrilase: CINS_1120.
* gamma-Amino-gamma-cyanobutanoate => Glutamate. gamma-Amino-gamma-cyanobutanoate + 2 H2O <=> Glutamate + Ammonia (R01887, EC 3.5.5.1). Catalysed by nitrilase: CINS_1120.
* L-Asparagine => L-Aspartate. L-Asparagine + H2O <=> L-Aspartate + Ammonia (R00485, EC 3.5.1.1). Catalysed by L-asparaginase: ansB (CINS_0082); L-asparaginase / beta-aspartyl-peptidase: CINS_1338.
* 3-Cyano-L-alanine => gamma-Glutamyl-beta-cyanoalanine. 3-Cyano-L-alanine + L-Glutamate <=> gamma-Glutamyl-beta-cyanoalanine + H2O (R03970, EC 2.3.2.2). Catalysed by gamma-glutamyltranspeptidase / glutathione hydrolase: ggt (CINS_1400).
* 3-Aminopropiononitrile => gamma-Glutamyl-beta-aminopropiononitrile. 3-Aminopropiononitrile + L-Glutamate <=> gamma-Glutamyl-beta-aminopropiononitrile + H2O (R03971, EC 2.3.2.2). Catalysed by gamma-glutamyltranspeptidase / glutathione hydrolase: ggt.
* Glycine <=> L-Serine. 5,10-Methylenetetrahydrofolate + Glycine + H2O <=> Tetrahydrofolate + L-Serine (R00945, EC 2.1.2.1). Catalysed by glycine hydroxymethyltransferase: glyA (CINS_0555).

This pathway is Cyanoamino acid metabolism - Campylobacter insulaenigrae.
KEGG pathway cis00460
Class: Metabolism > Metabolism of other amino acids
